Organism: Sus scrofa

Ligands in cell-cell communication lists:
- [this receptor]: listed by ConnectomeDB2025; inferred from the human pair; PMID 25171406

Receptor: PCDHB7